Glycolysis / Gluconeogenesis in Caldicellulosiruptor owensensis (strain ATCC 700167 / DSM 13100 / OL)
Subsystem of Path2Models BMID000000141715, a genome-scale metabolic model of Caldicellulosiruptor owensensis (strain ATCC 700167 / DSM 13100 / OL). It holds 36 reactions and 52 genes.
The model assigns no subsystems; reactions are grouped by the KEGG pathway of their KEGG reaction, so a group may be only a fragment of its pathway. Arrows are two-way because the pipeline did not curate directions.

reaction | equation | compartment | EC | gene rule | PMID
MNXR2184_i: D-fructose-1,6-bisphosphate D-glyceraldehyde-3-phosphate-lyase (glycerone-phosphate-forming) | D-fructofuranose 1,6-bisphosphate(4-) ⇌ D-glyceraldehyde 3-phosphate + glycerone phosphate | intracellular | 4.1.2.13 | Calow_0497 or Calow_2124 or MetaCyc_GHVV_505_MONOMER | -
MNXR2549_i: D-glyceraldehyde-3-phosphate:NAD+ oxidoreductase (phosphorylating) | H(+) + NADH(2-) + 3-phosphonato-D-glyceroyl phosphate(4-) ⇌ D-glyceraldehyde 3-phosphate + NAD(+) + phosphate | intracellular | 1.2.1.12, 1.2.1.13, 1.2.1.59 | Calow_1185 or MetaCyc_GHVV_1203_MONOMER | -
MNXR5115_i: D-glyceraldehyde-3-phosphate aldose-ketose-isomerase | glycerone phosphate ⇌ D-glyceraldehyde 3-phosphate | intracellular | 5.3.1.1 | Calow_1184 or MetaCyc_GHVV_1202_MONOMER | -
MNXR8399_i: D-glyceraldehyde-3-phosphate:ferredoxin oxidoreductase | 2 H(+) + 3-phospho-D-glycerate + 2 reduced ferredoxin ⇌ 2 oxidized ferredoxin + H2O + D-glyceraldehyde 3-phosphate | intracellular | 1.2.7.5, 1.2.7.6 | Calow_0668 | -
MNXR2550_i: D-glyceraldehyde-3-phosphate:NADP+ oxidoreductase (phosphorylating) | H(+) + 3-phosphonato-D-glyceroyl phosphate(4-) + NADPH ⇌ NADP(+) + D-glyceraldehyde 3-phosphate + phosphate | intracellular | 1.2.1.13, 1.2.1.59 | Calow_1185 | -
MNXR6972_i: D-glyceraldehyde 3-phosphate:NADP+ oxidoreductase | H2O + NADP(+) + D-glyceraldehyde 3-phosphate ⇌ 2 H(+) + 3-phospho-D-glycerate + NADPH | intracellular | 1.2.1.9 | Calow_0668 | -
MNXR4195_i: 2-Phospho-D-glycerate 2,3-phosphomutase | 3-phospho-D-glycerate ⇌ 2-phospho-D-glycerate | intracellular | 5.4.2.1, 5.4.2.4 | Calow_1113 or Calow_1169 or Calow_1183 or MetaCyc_GHVV_1131_MONOMER or MetaCyc_GHVV_1187_MONOMER or MetaCyc_GHVV_1201_MONOMER | -
MNXR1898_i: 2-phospho-D-glycerate hydro-lyase (phosphoenolpyruvate-forming) | H2O + phosphoenolpyruvate ⇌ 2-phospho-D-glycerate | intracellular | 4.2.1.11 | Calow_1182 or MetaCyc_GHVV_1200_MONOMER | -
MNXR4189_i: ATP:3-phospho-D-glycerate 1-phosphotransferase | 3-phosphonato-D-glyceroyl phosphate(4-) + ADP ⇌ 3-phospho-D-glycerate + ATP | intracellular | 2.7.2.3 | Calow_1184 or MetaCyc_GHVV_1202_MONOMER | -
MNXR56605_i: pyruvate:ferredoxin 2-oxidoreductase (CoA-acetylating) | H(+) + CO(2) + reduced ferredoxin + acetyl-CoA(4-) ⇌ CoA + oxidized ferredoxin + pyruvate | intracellular | 1.2.7.-, 1.2.7.1 | Calow_0714 or Calow_0715 or Calow_0716 or Calow_0717 or Calow_1450 or Calow_1451 or Calow_0563 or Calow_0564 or MetaCyc_GHVV_729_MONOMER or MetaCyc_GHVV_730_MONOMER or MetaCyc_GHVV_1486_MONOMER | -
MNXR3215_i: (S)-Lactate:NAD+ oxidoreductase | H(+) + NADH(2-) + pyruvate ⇌ (S)-lactate + NAD(+) | intracellular | 1.1.1.27 | Calow_1634 or MetaCyc_GHVV_1671_MONOMER | -
MNXR60456_i: enzyme N6-(dihydrolipoyl)lysine:NAD+ oxidoreductase | H(+) + NADH(2-) + Enzyme N6-(lipoyl)lysine ⇌ dihydrolipoylprotein + NAD(+) | intracellular | 1.8.1.4 | Calow_0564 or Calow_0913 or Calow_0914 or Calow_0915 or Calow_0916 or Calow_0565 or Calow_0563 or Calow_0714 or Calow_0715 or Calow_0716 or Calow_0717 or Calow_1450 or Calow_1451 | -
MNXR15075_i: acetyl-CoA:enzyme N6-(dihydrolipoyl)lysine S-acetyltransferase | dihydrolipoylprotein + acetyl-CoA(4-) ⇌ CoA + [Dihydrolipoyllysine-residue acetyltransferase] S-acetyldihydrolipoyllysine | intracellular | 2.3.1.12 | Calow_0563 or Calow_0564 or Calow_0714 or Calow_0715 or Calow_0716 or Calow_0717 or Calow_1450 or Calow_1451 | -
MNXR59470_i: R03270 | H(+) + [Dihydrolipoyllysine-residue acetyltransferase] S-acetyldihydrolipoyllysine + Thiamine diphosphate ⇌ 2-Hydroxyethyl-ThPP + Enzyme N6-(lipoyl)lysine | intracellular | 1.2.4.1 | Calow_0563 or Calow_0564 or Calow_0714 or Calow_0715 or Calow_0716 or Calow_0717 or Calow_1450 or Calow_1451 | -
MNXR59103_i: pyruvate:thiamin diphosphate acetaldehydetransferase (decarboxylating) | H(+) + H(+) + pyruvate + Thiamine diphosphate ⇌ CO(2) + 2-Hydroxyethyl-ThPP | intracellular | 1.2.4.1, 2.2.1.6, 4.1.1.1 | Calow_0356 or Calow_0357 or Calow_0543 or Calow_0563 or Calow_0564 or Calow_0714 or Calow_0715 or Calow_0716 or Calow_0717 or Calow_1450 or Calow_1451 | -
MNXR55831_i: GTP:oxaloacetate carboxy-lyase (adding GTP;phosphoenolpyruvate-forming) | H(+) + oxaloacetate + GTP ⇌ CO(2) + GDP(2-) + phosphoenolpyruvate | intracellular | 4.1.1.32 | Calow_0249 or MetaCyc_GHVV_250_MONOMER | -
MNXR57656_i: ITP:oxaloacetate carboxy-lyase (adding ITP; phosphoenolpyruvate-forming) | H(+) + CO(2) + phosphoenolpyruvate + IDP ⇌ ITP(3-) + oxaloacetate | intracellular | 4.1.1.32, 4.1.1.49 | Calow_0249 | -
MNXR4383_i: ATP:oxaloacetate carboxy-lyase (transphosphorylating;phosphoenolpyruvate-forming) | CO(2) + ADP + phosphoenolpyruvate ⇌ ATP + oxaloacetate | intracellular | 4.1.1.49 | Calow_0249 | -
MNXR4545_i: ATP:pyruvate 2-O-phosphotransferase | pyruvate + ATP ⇌ H(+) + ADP + phosphoenolpyruvate | intracellular | 2.7.1.40 | Calow_1057 or MetaCyc_GHVV_1075_MONOMER | -
MNXR648_i: ethanol:NAD+ oxidoreductase | H(+) + NADH(2-) + acetaldehyde ⇌ ethanol + NAD(+) | intracellular | 1.1.1.1, 1.1.1.6, 1.1.1.71, 1.1.1.78 | MetaCyc_GHVV_1816_MONOMER | -
MNXR39694_i: ATP:D-fructose-6-phosphate 1-phosphotransferase | H(+) + D-fructofuranose 1,6-bisphosphate(4-) + ADP ⇌ ATP + beta-D-fructofuranose 6-phosphate(2-) | intracellular | 2.7.1.11 | Calow_1056 or Calow_1568 or MetaCyc_GHVV_1074_MONOMER or MetaCyc_GHVV_1605_MONOMER | -
MNXR35757_i: alpha-D-Glucose 6-phosphate ketol-isomerase | beta-D-fructofuranose 6-phosphate(2-) ⇌ alpha-D-glucose 6-phosphate(2-) | intracellular | 5.3.1.9 | Calow_0495 | -
MNXR6501_i: alpha-D-Glucose 6-phosphate ketol-isomerase | alpha-D-glucose 6-phosphate(2-) ⇌ beta-D-glucose 6-phosphate(2-) | intracellular | 5.1.3.15, 5.3.1.9 | Calow_0495 | -
MNXR31472_i: D-glucose-6-phosphate aldose-ketose-isomerase | beta-D-fructofuranose 6-phosphate(2-) ⇌ beta-D-glucose 6-phosphate(2-) | intracellular | 5.3.1.9 | Calow_0495 or MetaCyc_GHVV_503_MONOMER | -
MNXR5673_i: ATP:beta-D-glucose 6-phosphotransferase | H(+) + beta-D-glucose 6-phosphate(2-) + ADP ⇌ beta-D-glucose + ATP | intracellular | 2.7.1.1, 2.7.1.2 | Calow_0407 or MetaCyc_GHVV_415_MONOMER | -
MNXR14975_i: Polyphosphate:D-glucose 6-phosphotransferase | beta-D-glucose + an oligophosphate ⇌ an oligophosphate + beta-D-glucose 6-phosphate(2-) | intracellular | 2.7.1.63 | Calow_0407 | -
MNXR14977_i: Polyphosphate:D-glucose 6-phosphotransferase | an oligophosphate + alpha-D-glucose ⇌ an oligophosphate + alpha-D-glucose 6-phosphate(2-) | intracellular | 2.7.1.63 | Calow_0407 | -
MNXR14890_i: ATP:alpha-D-glucose 6-phosphotransferase | H(+) + alpha-D-glucose 6-phosphate(2-) + ADP ⇌ ATP + alpha-D-glucose | intracellular | 2.7.1.1, 2.7.1.2 | Calow_0407 | -
MNXR14892_i: alpha-D-Glucose 6-phosphate phosphohydrolase | H2O + alpha-D-glucose 6-phosphate(2-) ⇌ phosphate + alpha-D-glucose | intracellular | 3.1.3.9 | Calow_0407 | -
MNXR18584_i: ADP:D-glucose 6-phosphotransferase | H(+) + AMP + alpha-D-glucose 6-phosphate(2-) ⇌ ADP + alpha-D-glucose | intracellular | 2.7.1.147 | Calow_0407 | -
MNXR6549_i: D-glucose 1-epimerase | beta-D-glucose ⇌ alpha-D-glucose | intracellular | 5.1.3.3 | - | -
MNXR34277_i: alpha-D-Glucose 1-phosphate 1,6-phosphomutase | alpha-D-glucose 6-phosphate(2-) ⇌ alpha-D-glucose 1-phosphate(2-) | intracellular | 5.4.2.10, 5.4.2.2, 5.4.2.5, 5.4.2.6, 5.4.2.8 | MetaCyc_GHVV_1532_MONOMER or MetaCyc_GHVV_1768_MONOMER | -
MNXR18585_i: ADP:D-glucose 6-phosphotransferase | H(+) + AMP + beta-D-glucose 6-phosphate(2-) ⇌ beta-D-glucose + ADP | intracellular | 2.7.1.147 | Calow_0407 | -
MNXR39683_i: D-Fructose-1,6-bisphosphate 1-phosphohydrolase | H2O + D-fructofuranose 1,6-bisphosphate(4-) ⇌ beta-D-fructofuranose 6-phosphate(2-) + phosphate | intracellular | 3.1.3.11 | Calow_1056 or Calow_1568 | -
MNXR39702_i: ADP:D-fructose-6-phosphate 1-phosphotransferase | H(+) + AMP + D-fructofuranose 1,6-bisphosphate(4-) ⇌ ADP + beta-D-fructofuranose 6-phosphate(2-) | intracellular | 2.7.1.146 | Calow_1056 or Calow_1568 | -
MNXR9724_i: Acetate:CoA ligase (ADP-forming) | CoA + acetate + ATP ⇌ acetyl-CoA(4-) + ADP + phosphate | intracellular | 6.2.1.13 | - | -